Dimethylallyl diphosphate biosynthesis in Methylobacterium radiodurans

Class: Isoprenoid biosynthesis. Proteins placed by automatic annotation (unreviewed entries).

Sub-pathway: dimethylallyl diphosphate from (2E)-4-hydroxy-3-methylbutenyl diphosphate
Step 1 of 1: 4-hydroxy-3-methylbut-2-enyl diphosphate reductase (EC 1.17.7.4). Genes: ispH (DK427_03330, A0A2U8VN75)
  dimethylallyl diphosphate + 2 oxidized [2Fe-2S]-[ferredoxin] + H2O = (2E)-4-hydroxy-3-methylbut-2-enyl diphosphate + 2 reduced [2Fe-2S]-[ferredoxin] + 2 H(+) [RHEA:24825]
  isopentenyl diphosphate + 2 oxidized [2Fe-2S]-[ferredoxin] + H2O = (2E)-4-hydroxy-3-methylbut-2-enyl diphosphate + 2 reduced [2Fe-2S]-[ferredoxin] + 2 H(+) [RHEA:24488]
